Organism: Populus trichocarpa
Source: MapMan bin assignment (PLAZA 5.0)

Genes assigned to this bin (1):
- Potri.003G048150

MapMan bin: Photosynthesis > photophosphorylation > cytochrome b6/f complex > component PetG/V
Identifier: 1.1.2.5
Parent bin: Photosynthesis > photophosphorylation > cytochrome b6/f complex
